DTDP-L-rhamnose biosynthesis in Tunturiibacter empetritectus

Class: Carbohydrate biosynthesis. Proteins placed by automatic annotation (unreviewed entries).

Member: dTDP-4-dehydrorhamnose 3,5-epimerase (EC 5.1.3.13). Genes: HDF08_003315 (A0A852VEC5)
  dTDP-4-dehydro-6-deoxy-alpha-D-glucose = dTDP-4-dehydro-beta-L-rhamnose [RHEA:16969]
Member: dTDP-4-dehydrorhamnose reductase (EC 1.1.1.133). Genes: HDF08_003317 (A0A852VMA3)
  dTDP-beta-L-rhamnose + NADP(+) = dTDP-4-dehydro-beta-L-rhamnose + NADPH + H(+) [RHEA:21796]
